Cellular respiration > oxidative phosphorylation > alternative NAD(P)H dehydrogenase activities > type-II NAD(P)H dehydrogenase activities > NAD(P)H dehydrogenase (NDC)
Actinidia chinensis, MapMan bin assignment (PLAZA 5.0)

Identifier: 2.4.2.1.3
Parent bin: Cellular respiration > oxidative phosphorylation > alternative NAD(P)H dehydrogenase activities > type-II NAD(P)H dehydrogenase activities

Genes assigned to this bin (1):
- Actinidia16518
